L-threonine biosynthesis in Amnibacterium kyonggiense

Class: Amino-acid biosynthesis. Proteins placed by automatic annotation (unreviewed entries).

Sub-pathway: L-threonine from L-aspartate
Step 1 of 5: aspartate kinase (EC 2.7.2.4). Genes: CLV52_3609 (A0A4R7FJ04)
  L-aspartate + ATP = 4-phospho-L-aspartate + ADP [RHEA:23776]
Step 2 of 5: aspartate-semialdehyde dehydrogenase (EC 1.2.1.11). Genes: asd (CLV52_3608, A0A4R7FFS6)
  L-aspartate 4-semialdehyde + phosphate + NADP(+) = 4-phospho-L-aspartate + NADPH + H(+) [RHEA:24284]
Step 3 of 5: homoserine dehydrogenase (EC 1.1.1.3). Genes: CLV52_2890 (A0A4R7FJ08)
  L-homoserine + NAD(+) = L-aspartate 4-semialdehyde + NADH + H(+) [RHEA:15757]
  L-homoserine + NADP(+) = L-aspartate 4-semialdehyde + NADPH + H(+) [RHEA:15761]
Step 4 of 5: homoserine kinase (EC 2.7.1.39). Genes: thrB (CLV52_2888, A0A4R7FFW8)
  L-homoserine + ATP = O-phospho-L-homoserine + ADP + H(+) [RHEA:13985]
Step 5 of 5: threonine synthase (EC 4.2.3.1). Genes: CLV52_2889 (A0A4R7FIC2)
  O-phospho-L-homoserine + H2O = L-threonine + phosphate [RHEA:10840]
